Aeromonas_bestiarum_S9_bc9__testmultiplegenomes_RAST_fbamodel_SEED_model (TheMEMOLab/SalmonMicrobialGenomeAtlas_SMGA): Starch and sucrose metabolism
Organism: Aeromonas bestiarum
9 reactions and 9 genes.
The model file names no subsystems; reactions are grouped by the subsystem or pathway that their identifiers have in BiGG, VMH, KEGG or MetaCyc, so a group may be only a fragment of its pathway.

reaction | equation | compartment | EC | gene rule | PMID
ATP alpha D glucose 1 phosphate adenylyltransferase | ATP + Glucose-1-phosphate => PPi + ADPglucose | cytosol_0 | 2.7.7.27 | Aeromonas_bestiarum_S9_bc9__testmultiplegenomes.RAST.CDS.4194 or Aeromonas_bestiarum_S9_bc9__testmultiplegenomes.RAST.CDS.798 or Aeromonas_bestiarum_S9_bc9__testmultiplegenomes.RAST.CDS.1631 | -
alpha,alpha-Trehalose-6-phosphate phosphoglucohydrolase | H2O + Trehalose 6-phosphate <=> D-Glucose + D-glucose-6-phosphate | cytosol_0 | 3.2.1.122, 3.2.1.93 | Aeromonas_bestiarum_S9_bc9__testmultiplegenomes.RAST.CDS.4170 or Aeromonas_bestiarum_S9_bc9__testmultiplegenomes.RAST.CDS.313 | -
Amylomaltase (maltotetraose) | Maltose + Maltotetraose <=> D-Glucose + Maltopentaose | cytosol_0 | 2.4.1.25, 2.4.1.8, 3.2.1.20 | Aeromonas_bestiarum_S9_bc9__testmultiplegenomes.RAST.CDS.4358 | -
Maltose phosphate 1 beta D glucosyltransferase | Phosphate + Maltose <=> D-Glucose + beta-D-Glucose 1-phosphate | cytosol_0 | 2.4.1.8 | Aeromonas_bestiarum_S9_bc9__testmultiplegenomes.RAST.CDS.1190 | -
Amylomaltase (maltopentaose) | Maltose + Maltopentaose <=> D-Glucose + Maltohexaose | cytosol_0 | 2.4.1.25, 2.4.1.8, 3.2.1.20 | Aeromonas_bestiarum_S9_bc9__testmultiplegenomes.RAST.CDS.4358 | -
Amylomaltase (maltotriose) | Maltose + Amylotriose <=> D-Glucose + Maltotetraose | cytosol_0 | 2.4.1.25, 2.4.1.8, 3.2.1.20 | Aeromonas_bestiarum_S9_bc9__testmultiplegenomes.RAST.CDS.4358 | -
Maltodextrin glucosidase (maltotriose) | H2O + Amylotriose <=> D-Glucose + Maltose | cytosol_0 | 2.4.1.8, 3.2.1.20 | Aeromonas_bestiarum_S9_bc9__testmultiplegenomes.RAST.CDS.3798 | -
maltose glucohydrolase | H2O + Maltose => 2 D-Glucose | cytosol_0 | 3.2.1.20 | Aeromonas_bestiarum_S9_bc9__testmultiplegenomes.RAST.CDS.3798 | -
cellobiose glucohydrolase | H2O + CELB => 2 D-Glucose | cytosol_0 | 3.2.1.21, 3.2.1.74 | Aeromonas_bestiarum_S9_bc9__testmultiplegenomes.RAST.CDS.857 | -

Genes: Aeromonas_bestiarum_S9_bc9__testmultiplegenomes.RAST.CDS.3798, Aeromonas_bestiarum_S9_bc9__testmultiplegenomes.RAST.CDS.4358, Aeromonas_bestiarum_S9_bc9__testmultiplegenomes.RAST.CDS.4194, Aeromonas_bestiarum_S9_bc9__testmultiplegenomes.RAST.CDS.798, Aeromonas_bestiarum_S9_bc9__testmultiplegenomes.RAST.CDS.1631, Aeromonas_bestiarum_S9_bc9__testmultiplegenomes.RAST.CDS.1190, Aeromonas_bestiarum_S9_bc9__testmultiplegenomes.RAST.CDS.4170, Aeromonas_bestiarum_S9_bc9__testmultiplegenomes.RAST.CDS.313, Aeromonas_bestiarum_S9_bc9__testmultiplegenomes.RAST.CDS.857